RNA degradation - Entomomonas sp. E2T0
KEGG pathway ento03018
Organism: Entomomonas sp. E2T0 (Prokaryotes > Bacteria > other Gammaproteobacteria > Entomomonas)
Derived from the reference map by orthology, which does not show that the pathway is active here.
Only part of this genome's gene assignments is listed here.
Class: Genetic Information Processing > Folding, sorting and degradation

## Genes
  ppk1 (MTZ49_06170): polyphosphate kinase [K00937; EC 2.7.4.1]
  pnp (MTZ49_08430): polyribonucleotide nucleotidyltransferase [K00962; EC 2.7.7.8]
  pcnB (MTZ49_02630): poly(A) polymerase [K00970; EC 2.7.7.19]
  eno (MTZ49_04510): enolase 1/2/3 [K01689; EC 4.2.1.11]
  rho (MTZ49_05380): transcription termination factor Rho [K03628]
  recQ (MTZ49_15640): ATP-dependent DNA helicase RecQ [K03654; EC 5.6.2.4]
  hfq (MTZ49_05260): host factor-I protein [K03666]
  rhlB (MTZ49_14050): ATP-dependent RNA helicase RhlB [K03732; EC 5.6.2.7]
  dnaK (MTZ49_04530): molecular chaperone DnaK [K04043]
  groL (MTZ49_02535): chaperonin GroEL [K04077; EC 5.6.1.7]
  MTZ49_06135: DEAD/DEAH box helicase [K05592; EC 5.6.2.7]
  rppH (MTZ49_00445): putative (di)nucleoside polyphosphate hydrolase [K08311; EC 3.6.1.-]
  rnr (MTZ49_12220): ribonuclease R [K12573; EC 3.1.13.1]
  ppk2 (MTZ49_03310): polyphosphate kinase [K22468; EC 2.7.4.34]
